Organism: Seriola dumerili. Proteins placed by automatic annotation (unreviewed entries).

Sub-pathway: isocitrate from oxaloacetate
Step 1 of 2: citrate synthase (unknown stereospecificity) (EC 2.3.3.16); citrate (Si)-synthase (EC 2.3.3.1). Genes: ENSSDUG00000002409.1 (A0A3B4TB13)
  oxaloacetate + acetyl-CoA + H2O = citrate + CoA + H(+) [RHEA:16845]
Step 2 of 2: aconitate hydratase (EC 4.2.1.3). Genes: ENSSDUG00000008036.1 (A0A3B4TXK5), ENSSDUG00000014898.1 (A0A3B4UP99)
  citrate = D-threo-isocitrate [RHEA:10336]

Sub-pathway: succinate from succinyl-CoA (ligase route)
Step 1 of 1: succinate--CoA ligase (ADP-forming) (EC 6.2.1.5). Genes: SUCLA2 (A0A3B4UGQ3)
  succinate + ATP + CoA = succinyl-CoA + ADP + phosphate [RHEA:17661]
Step 1 of 1: succinate--CoA ligase (ADP-forming) (EC 6.2.1.5); succinate--CoA ligase (GDP-forming) (EC 6.2.1.4). Genes: SUCLG1 (A0A3B4T4L0)
  succinate + ATP + CoA = succinyl-CoA + ADP + phosphate [RHEA:17661]
  GTP + succinate + CoA = succinyl-CoA + GDP + phosphate [RHEA:22120]
Step 1 of 1: succinate--CoA ligase (GDP-forming) (EC 6.2.1.4). Genes: SUCLG2 (A0A3B4VIP6)
  GTP + succinate + CoA = succinyl-CoA + GDP + phosphate [RHEA:22120]

Sub-pathway: fumarate from succinate (eukaryal route)
Step 1 of 1: succinate dehydrogenase (EC 1.3.5.1). Genes: ENSSDUG00000002824.1 (A0A3B4TCB5), ENSSDUG00000008635.1 (A0A3B4U1P9)
  a quinone + succinate = fumarate + a quinol [RHEA:40523]
  (R)-malate + a quinone = enol-oxaloacetate + a quinol [RHEA:79827]
  (S)-malate + a quinone = enol-oxaloacetate + a quinol [RHEA:79831]
Step 1 of 1: succinate dehydrogenase (EC 1.3.5.1). Genes: ENSSDUG00000011732.1 (A0A3B4UEI0)
  a quinone + succinate = fumarate + a quinol [RHEA:40523]
  (R)-malate + a quinone = enol-oxaloacetate + a quinol [RHEA:79827]
  (S)-malate + a quinone = enol-oxaloacetate + a quinol [RHEA:79831]
  a ubiquinone + succinate = a ubiquinol + fumarate [RHEA:13713]

Sub-pathway: (S)-malate from fumarate
Step 1 of 1: fumarate hydratase (EC 4.2.1.2). Genes: FH (A0A3B4U3D7)
  (S)-malate = fumarate + H2O [RHEA:12460]

Pathway: tricarboxylic acid cycle (carbohydrate metabolism) in Seriola dumerili.
